Sulfur metabolism in Oncorhynchus tshawytscha
Subsystem of 74940 (GEMsforTrophicLevels), a genome-scale metabolic model of Oncorhynchus tshawytscha. It holds 17 reactions and 38 genes.

1. HMR_3861, EC 2.6.1.1
   3-sulfinoalanine + AKG + H+ → 3-sulfinylpyruvic acid + glutamate  (cytosol)
   Genes: ENSOTSG00005034411 or LOC112256682 or LOC112224613 or LOC112230180

2. HMR_3851
   3-sulfinylpyruvic acid + H2O → H+ + pyruvate + sulfite  (cytosol)

3. methanesulfonate,FMNH2:oxygen oxidoreductase (R10206), EC 1.14.14.5, 1.14.14.34
   O2 + Reduced FMN + Methanesulfonic acid ⇌ FMN + formaldehyde + H2O + sulfite  (cytosol)

4. HMR_3866
   3-sulfinylpyruvic acid + H2O → H+ + pyruvate + sulfite  (mitochondria)

5. Histamine N-Methyltransferase (HMR_3915), EC 2.1.1.8
   SAM + THF → 5-methyl-THF + SAH  (cytosol)
   Genes: LOC112260159 or LOC112239670

6. HMR_4187, EC 3.1.3.7
   H2O + PAPS → adenylyl sulfate + Pi  (cytosol)
   Genes: ENSOTSG00005006807 or LOC112217998 or ENSOTSG00005029477 or bpnt2
   Evidence: PMID 10224133

7. ADP:sulfate adenylyltransferase (R00530), EC 2.7.7.5
   ADP + sulfate ⇌ adenylyl sulfate + Pi  (cytosol)

8. Adenylylsulfate sulfohydrolase (R00531), EC 3.6.2.1
   adenylyl sulfate + H2O ⇌ AMP + sulfate  (cytosol)

9. R10151
   8 ferricytochrome C + 5 H2O + H2S2O3 ⇌ 8 ferrocytochrome C + 10 H+ + 2 sulfate  (cytosol)

10. HMR_4188
   2 H+ + 4 NADPH + PAPS → activated sulphur + 3 H2O + 4 NADP+ + PAP  (cytosol)

11. HMR_4084, EC 3.1.3.7
   H2O + PAP → AMP + Pi  (cytosol)
   Genes: ENSOTSG00005006807 or LOC112217998 or ENSOTSG00005029477 or bpnt2
   Evidence: PMID 10224133

12. S-Adenosyl-L-Methionine:Sarcosine N-Methyltransferase (HMR_4701), EC 1.5.8.4
   dimethylglycine + H+ + SAH → SAM + sarcosine  (cytosol)
   Genes: ENSOTSG00005014543 or dmgdh

13. HMR_4840, EC 1.1.1.50
   H2O + H2S2O3 → 2 H+ + H2S + sulfate  (cytosol)
   Genes: ENSOTSG00005002507 or ENSOTSG00005012442 or ENSOTSG00005018404 or ENSOTSG00005018546 or ENSOTSG00005019674 or ENSOTSG00005021249 or zgc:101765 or LOC112227208 or zgc:56622 or akr1a1a or ENSOTSG00005046430

14. HMR_4842, EC 1.2.1.5
   SAM → activated methyl group + SAH  (cytosol)
   Genes: ENSOTSG00005013455 or LOC112226240 or ENSOTSG00005016623 or ENSOTSG00005018406 or aldh3a2b or ENSOTSG00005018883 or ENSOTSG00005020216 or ENSOTSG00005020254 or ENSOTSG00005020757 or ENSOTSG00005020926 or LOC112247463 or aldh9a1b or ENSOTSG00005039202 or aldh3b4 or LOC112232681

15. acetyl-CoA:L-serine O-acetyltransferase (R00586), EC 2.3.1.30
   acetyl-CoA + serine ⇌ CoA + O-Acetyl-L-serine  (cytosol)

16. alkanesulfonate, reduced-FMN:oxygen oxidoreductase (R07210), EC 1.14.14.5
   O2 + Reduced FMN + Alkanesulfonate → FMN + H2O + sulfite + Aldehyde  (cytosol)

17. 3-(methylthio)acryloyl-CoA hydratase (R10936), EC 4.2.1.155
   2 H2O + 3-(Methylthio)acryloyl-CoA ⇌ acetaldehyde + CO2 + CoA + Methanethiol  (cytosol)